Carbohydrate-active enzymes of one genome, by CAZy family (locus or protein name [GenBank protein]).
Glycoside Hydrolases (GH) in 3 proteins; GlycosylTransferases (GT) in 4 proteins; Carbohydrate Esterases (CE) in 1 proteins

GH5
  MJ631_05795 [UXX40003.1]
GH25
  MJ631_01815 [UXX40710.1]
GHnc
  MJ631_03590 [UXX41029.1]
GT2
  MJ631_06520 [UXX40134.1]
GT4
  MJ631_02900 [UXX40902.1]
GT28
  MJ631_05520 [UXX39957.1]
GT119
  MJ631_06095 (RodA) [UXX40056.1]
CE4
  MJ631_07835 [UXX40377.1]

The entry described above is Candidatus Shikimatogenerans silvanidophilus JKI-2014.